L-isoleucine biosynthesis in Gracilibacillus halotolerans

Class: Amino-acid biosynthesis. Proteins placed by automatic annotation (unreviewed entries).

Sub-pathway: 2-oxobutanoate from L-threonine
Step 1 of 1: threonine ammonia-lyase (EC 4.3.1.19). Genes: ilvA (GGQ92_000335, A0A841RLF9)
  L-threonine = 2-oxobutanoate + NH4(+) [RHEA:22108]

Sub-pathway: L-isoleucine from 2-oxobutanoate
Step 1 of 4: acetolactate synthase (EC 2.2.1.6). Genes: GGQ92_000048 (A0A841RFD0), GGQ92_000049 (A0A841RGW3)
  2 pyruvate + H(+) = (2S)-2-acetolactate + CO2 [RHEA:25249]
Step 2 of 4: ketol-acid reductoisomerase (NADP(+)) (EC 1.1.1.86); ketol-acid reductoisomerase [NAD(P)(+)] (EC 1.1.1.383). Genes: ilvC (GGQ92_000047, A0A841RBL3)
  (2R)-2,3-dihydroxy-3-methylbutanoate + NADP(+) = (2S)-2-acetolactate + NADPH + H(+) [RHEA:22068]
  (2R,3R)-2,3-dihydroxy-3-methylpentanoate + NADP(+) = (S)-2-ethyl-2-hydroxy-3-oxobutanoate + NADPH + H(+) [RHEA:13493]
Step 3 of 4: dihydroxy-acid dehydratase (EC 4.2.1.9). Genes: ilvD (GGQ92_001960, A0A841RGC8), ilvD (GGQ92_000325, A0A841RLE8)
  (2R,3R)-2,3-dihydroxy-3-methylpentanoate = (S)-3-methyl-2-oxopentanoate + H2O [RHEA:27694]
  (2R)-2,3-dihydroxy-3-methylbutanoate = 3-methyl-2-oxobutanoate + H2O [RHEA:24809]
Step 4 of 4: branched-chain-amino-acid transaminase (EC 2.6.1.42). Genes: GGQ92_000329 (A0A841RHP8)
  L-valine + 2-oxoglutarate = 3-methyl-2-oxobutanoate + L-glutamate [RHEA:24813]
  L-isoleucine + 2-oxoglutarate = (S)-3-methyl-2-oxopentanoate + L-glutamate [RHEA:24801]
  L-leucine + 2-oxoglutarate = 4-methyl-2-oxopentanoate + L-glutamate [RHEA:18321]
